Pathway: Nitrogen metabolism - Miniopterus natalensis (Natal long-fingered bat)
KEGG pathway mna00910
Organism: Miniopterus natalensis (Natal long-fingered bat) (Eukaryotes > Animals > Mammals > Chiroptera)
Genes are placed on KEGG's reference pathway by orthology. The organism may not use every step.
Class: Metabolism > Energy metabolism

[Reactions]
* Ammonia => Carbamoyl phosphate. 2 ATP + Ammonia + CO2 + H2O <=> 2 ADP + Orthophosphate + Carbamoyl phosphate (R00149, EC 6.3.4.16). Catalysed by carbamoyl-phosphate synthase (ammonia): CPS1 (107524839).
* Ammonia => L-Glutamine. ATP + L-Glutamate + Ammonia <=> ADP + Orthophosphate + L-Glutamine (R00253, EC 6.3.1.2). Catalysed by glutamine synthetase: GLUL (107546301).
* L-Glutamate <=> Ammonia. L-Glutamate + NAD+ + H2O <=> 2-Oxoglutarate + Ammonia + NADH + H+ (R00243, EC 1.4.1.3). Catalysed by glutamate dehydrogenase (NAD(P)+): GLUD1 (107538486).
* L-Glutamate <=> Ammonia. L-Glutamate + NADP+ + H2O <=> 2-Oxoglutarate + Ammonia + NADPH + H+ (R00248, EC 1.4.1.3). Catalysed by glutamate dehydrogenase (NAD(P)+): GLUD1.
* CO2 => HCO3-. HCO3- + H+ <=> CO2 + H2O (R10092, EC 4.2.1.1). Catalysed by carbonic anhydrase: CA5A (107525210), 107526483, CA3 (107526500), CA5B (107529514), CA8 (107533112), CA12 (107533764), CA7 (107537499), CA6 (107538342), CA14 (107539144), CA9 (107545046); carbonic anhydrase 2: CA2 (107526484); carbonic anhydrase 4: CA4 (107530824).
